A KEGG organism pathway
Organism: Chlorella variabilis (Eukaryotes > Plants > Green algae > Trebouxiophyceae)
Derived from the reference map by orthology, which does not show that the pathway is active here.

Reaction sequence 1
1. D-Glucose 1-phosphate => UDP-glucose. UTP + D-Glucose 1-phosphate <=> Diphosphate + UDP-glucose (R00289, EC 2.7.7.9). Catalysed by UTP--glucose-1-phosphate uridylyltransferase: CHLNCDRAFT_57594.
2. UDP-glucose => Amylose. UDP-glucose + Amylose <=> UDP + Amylose (R00292, EC 2.4.1.242). Catalysed by granule-bound starch synthase: CHLNCDRAFT_58262.
3. From the substrate of step 1: D-Glucose 1-phosphate => ADP-glucose. ATP + D-Glucose 1-phosphate <=> Diphosphate + ADP-glucose (R00948, EC 2.7.7.27). Catalysed by glucose-1-phosphate adenylyltransferase: CHLNCDRAFT_144789, CHLNCDRAFT_37654, CHLNCDRAFT_56519.
4. ADP-glucose => Amylose. ADP-glucose + Amylose <=> ADP + Amylose (R02421, EC 2.4.1.21, 2.4.1.242). Catalysed by starch synthase: CHLNCDRAFT_134595, CHLNCDRAFT_25546, CHLNCDRAFT_6734, CHLNCDRAFT_6787; granule-bound starch synthase: CHLNCDRAFT_58262.
5. Amylose <=> Starch (R02110, EC 2.4.1.18). Catalysed by 1,4-alpha-glucan branching enzyme: CHLNCDRAFT_29960, CHLNCDRAFT_33566.

Reaction sequence 2
1. Starch => D-Glucose 1-phosphate. Starch + Orthophosphate <=> Amylose + D-Glucose 1-phosphate (R02111, EC 2.4.1.1). Catalysed by glycogen phosphorylase: CHLNCDRAFT_58959; 4-alpha-glucanotransferase: CHLNCDRAFT_21506, CHLNCDRAFT_58753.
2. D-Glucose 1-phosphate <=> D-Glucose 6-phosphate (R08639, EC 5.4.2.2). Catalysed by phosphoglucomutase: CHLNCDRAFT_35765, CHLNCDRAFT_58243.

Further reactions
Starch => Maltodextrin. Starch + n H2O <=> (n+1) Maltodextrin (R11261, EC 3.2.1.68). Catalysed by isoamylase: CHLNCDRAFT_34754, CHLNCDRAFT_58311.
D-Glucose => D-Glucose 6-phosphate. ATP + D-Glucose <=> ADP + D-Glucose 6-phosphate (R00299, EC 2.7.1.1). Catalysed by hexokinase: CHLNCDRAFT_135795.
alpha,alpha-Trehalose => D-Glucose. alpha,alpha-Trehalose + H2O <=> 2 D-Glucose (R00010, EC 3.2.1.28). Catalysed by alpha,alpha-trehalase: CHLNCDRAFT_24474, CHLNCDRAFT_7735.
D-Glucose 6-phosphate <=> D-Fructose 6-phosphate (R00771, EC 5.3.1.9). Catalysed by glucose-6-phosphate isomerase: CHLNCDRAFT_135927, CHLNCDRAFT_138008.
UDP-glucose + D-Glucose 6-phosphate => alpha,alpha'-Trehalose 6-phosphate. UDP-glucose + alpha-D-Glucose 6-phosphate <=> UDP + alpha,alpha'-Trehalose 6-phosphate (R02737, EC 2.4.1.15). Catalysed by trehalose 6-phosphate synthase/phosphatase: CHLNCDRAFT_37352, CHLNCDRAFT_57750.
alpha,alpha'-Trehalose 6-phosphate => alpha,alpha-Trehalose. alpha,alpha'-Trehalose 6-phosphate + H2O <=> alpha,alpha-Trehalose + Orthophosphate (R02778, EC 3.1.3.12). Catalysed by trehalose 6-phosphate synthase/phosphatase: CHLNCDRAFT_37352, CHLNCDRAFT_57750.
Cellobiose => D-Glucose. Cellobiose + H2O <=> 2 D-Glucose (R00306, EC 3.2.1.21). Catalysed by beta-glucosidase: CHLNCDRAFT_50621.
Cellulose => Cellodextrin. Cellulose + H2O <=> Cellulose + Cellodextrin (R11307, EC 3.2.1.4). Catalysed by endoglucanase: CHLNCDRAFT_133737, CHLNCDRAFT_141891, CHLNCDRAFT_8109.
Cellodextrin => Cellobiose + D-Glucose. Cellodextrin + (n-2) H2O <=> (n-2) D-Glucose + Cellobiose (R02887, EC 3.2.1.21). Catalysed by beta-glucosidase: CHLNCDRAFT_50621.
Cellodextrin <=> Cellobiose (R11308, EC 3.2.1.4). Catalysed by endoglucanase: CHLNCDRAFT_133737, CHLNCDRAFT_141891, CHLNCDRAFT_8109.
Starch <=> Dextrin + Maltose (R02112, EC 3.2.1.1, 3.2.1.2). Catalysed by alpha-amylase: CHLNCDRAFT_29945, CHLNCDRAFT_30901, CHLNCDRAFT_31136, CHLNCDRAFT_35990, CHLNCDRAFT_50463; beta-amylase: CHLNCDRAFT_134683.
Maltose => D-Glucose. Maltose + H2O <=> 2 D-Glucose (R00028, EC 3.2.1.20). Catalysed by lysosomal alpha-glucosidase: CHLNCDRAFT_141480.
Maltose => D-Glucose + Amylose. Amylose + n D-Glucose <=> n Maltose (R05196, EC 2.4.1.25). Catalysed by 4-alpha-glucanotransferase: CHLNCDRAFT_21506, CHLNCDRAFT_58753.
Maltodextrin => Maltose. Maltodextrin + H2O <=> Maltose (R11262, EC 3.2.1.1, 3.2.1.2). Catalysed by alpha-amylase: CHLNCDRAFT_29945, CHLNCDRAFT_30901, CHLNCDRAFT_31136, CHLNCDRAFT_35990, CHLNCDRAFT_50463; beta-amylase: CHLNCDRAFT_134683.
UDP-glucose => Sucrose 6'-phosphate. UDP-glucose + D-Fructose 6-phosphate <=> UDP + Sucrose 6'-phosphate (R00766, EC 2.4.1.14). Catalysed by sucrose-phosphate synthase: CHLNCDRAFT_36181.
Sucrose 6'-phosphate => Sucrose. Sucrose 6'-phosphate + H2O <=> Sucrose + Orthophosphate (R00805, EC 3.1.3.24). Catalysed by sucrose-6-phosphatase: CHLNCDRAFT_53400.
Sucrose => D-Glucose + D-Fructose. Sucrose + H2O <=> D-Fructose + D-Glucose (R00801, EC 3.2.1.20, 3.2.1.26). Catalysed by beta-fructofuranosidase: CHLNCDRAFT_136342; lysosomal alpha-glucosidase: CHLNCDRAFT_141480.
D-Fructose => D-Fructose 6-phosphate. ATP + D-Fructose <=> ADP + D-Fructose 6-phosphate (R00760, EC 2.7.1.1). Catalysed by hexokinase: CHLNCDRAFT_135795.
D-Fructose + UDP-glucose => Sucrose. UDP-glucose + D-Fructose <=> UDP + Sucrose (R00806, EC 2.4.1.13). Catalysed by sucrose synthase: CHLNCDRAFT_48488.
Sucrose 6-phosphate => D-Fructose + D-Glucose 6-phosphate. Sucrose 6-phosphate + H2O <=> D-Fructose + D-Glucose 6-phosphate (R03921, EC 3.2.1.26). Catalysed by beta-fructofuranosidase: CHLNCDRAFT_136342.
beta-D-Glucoside => D-Glucose. beta-D-Glucoside + H2O <=> D-Glucose + ROH (R03527, EC 3.2.1.21). Catalysed by beta-glucosidase: CHLNCDRAFT_50621.

Name of this pathway: Starch and sucrose metabolism - Chlorella variabilis
KEGG pathway cvr00500
Class: Metabolism > Carbohydrate metabolism

Modules complete in this genome
Glycogen biosynthesis, glucose-1P => glycogen/starch (M00854)
